Organism: Xylanibacter ruminicola 23. Proteins placed by automatic annotation (unreviewed entries).

Sub-pathway: 3-deoxy-D-manno-octulosonate from D-ribulose 5-phosphate
Step 2 of 3: 3-deoxy-8-phosphooctulonate synthase (EC 2.5.1.55). Genes: kdsA_2 (PRU_1626, D5ETG8), kdsA_1 (PRU_0445, D5EXI8)
  D-arabinose 5-phosphate + phosphoenolpyruvate + H2O = 3-deoxy-alpha-D-manno-2-octulosonate-8-phosphate + phosphate [RHEA:14053]

Pathway: 3-deoxy-D-manno-octulosonate biosynthesis (carbohydrate biosynthesis) in Xylanibacter ruminicola 23.
